GMP biosynthesis in Micromonospora rifamycinica

Class: Purine metabolism. Proteins placed by automatic annotation (unreviewed entries).

Sub-pathway: GMP from XMP (L-Gln route)
Step 1 of 1: GMP synthase (glutamine-hydrolyzing) (EC 6.3.5.2). Genes: guaA (GA0070623_4584, A0A109IJB4)
  XMP + L-glutamine + ATP + H2O = GMP + L-glutamate + AMP + diphosphate + 2 H(+) [RHEA:11680]
